Carbohydrate-active enzymes of one genome, by CAZy family (locus or protein name [GenBank protein]).
Glycoside Hydrolases (GH) in 65 proteins; GlycosylTransferases (GT) in 76 proteins; Carbohydrate Esterases (CE) in 4 proteins; Carbohydrate-Binding Modules (CBM) in 14 proteins

GH2 (3): V3C19_10840 [WVO32477.1]; V3C19_04530 [WVO33741.1]; V3C19_04525 [WVO33740.1]
GH2+CBM32 (2): V3C19_04535 [WVO33742.1]; V3C19_12720 [WVO32840.1]
GH3 (1): V3C19_05775 (NagZ) [WVO33985.1]
GH13 (2): V3C19_06690 [WVO31694.1]; V3C19_04395 [WVO33714.1]
GH16 (3): V3C19_12355 [WVO32773.1]; V3C19_12130 [WVO32730.1]; V3C19_06060 [WVO34042.1]
GH18 (2): V3C19_05040 [WVO33839.1]; V3C19_05670 [WVO33964.1]
GH20 (13): V3C19_02495 [WVO33344.1]; V3C19_06675 [WVO31691.1]; V3C19_05100 [WVO33851.1]; V3C19_06180 [WVO34063.1]; V3C19_06555 [WVO31667.1]; V3C19_06175 [WVO34062.1]; V3C19_01680 [WVO33183.1]; V3C19_12420 [WVO32786.1]; V3C19_11570 [WVO32620.1]; V3C19_01100 [WVO33069.1]; V3C19_04545 [WVO33744.1]; V3C19_07225 [WVO31790.1]; V3C19_12100 [WVO32724.1]
GH27 (2): V3C19_12670 [WVO32830.1]; V3C19_09660 [WVO32252.1]
GH29 (3): V3C19_04850 [WVO33803.1]; V3C19_12705 [WVO32837.1]; V3C19_08815 [WVO32097.1]
GH29+CBM32 (1): V3C19_02515 [WVO33348.1]
GH29+CBMnc+CBM32 (1): V3C19_12540 [WVO32810.1]
GH31 (1): V3C19_06275 [WVO34081.1]
GH31+CBM32 (1): V3C19_01015 [WVO33052.1]
GH33 (2): V3C19_11450 [WVO32597.1]; V3C19_07705 [WVO31883.1]
GH35 (1): V3C19_00270 [WVO32909.1]
GH35+CBM32 (1): V3C19_04660 [WVO33766.1]
GH36 (5): V3C19_09270 [WVO32182.1]; V3C19_09170 [WVO32165.1]; V3C19_01845 [WVO33216.1]; V3C19_12485 [WVO32799.1]; V3C19_05805 [WVO33991.1]
GH43 (2): V3C19_11960 [WVO32698.1]; V3C19_11965 [WVO32699.1]
GH57 (1): V3C19_06265 [WVO34079.1]
GH63 (1): V3C19_03825 [WVO33601.1]
GH77 (1): V3C19_04315 [WVO33698.1]
GH84 (2): V3C19_08135 [WVO31966.1]; V3C19_02430 [WVO33331.1]
GH89 (1): V3C19_10315 [WVO32380.1]
GH95 (3): V3C19_06075 [WVO34044.1]; V3C19_01605 [WVO33168.1]; V3C19_04815 [WVO33796.1]
GH105 (1): V3C19_12460 [WVO32794.1]
GH109 (2): V3C19_00600 [WVO32972.1]; V3C19_04820 [WVO33797.1]
GH177 (1): V3C19_09480 [WVO32216.1]
GH181 (1): V3C19_03765 [WVO33590.1]
GHnc (1): V3C19_08055 [WVO31950.1]
GT2 (20): V3C19_08380 [WVO32012.1]; V3C19_00365 [WVO32927.1]; V3C19_07025 [WVO31754.1]; V3C19_00730 [WVO32997.1]; V3C19_01955 [WVO33237.1]; V3C19_11590 [WVO32624.1]; V3C19_04085 [WVO33652.1]; V3C19_00380 [WVO32930.1]; V3C19_08065 [WVO31952.1]; V3C19_00725 [WVO32996.1]; V3C19_04080 [WVO33651.1]; V3C19_11595 [WVO32625.1]; V3C19_08035 [WVO31946.1]; V3C19_08115 [WVO31962.1]; V3C19_05305 [WVO33892.1]; V3C19_00720 [WVO32995.1]; V3C19_08015 [WVO31942.1]; V3C19_00475 [WVO32949.1]; V3C19_07035 [WVO31755.1]; V3C19_08025 [WVO31944.1]
GT4 (17): V3C19_08070 [WVO31953.1]; V3C19_08045 [WVO31948.1]; V3C19_02265 [WVO33299.1]; V3C19_08020 [WVO31943.1]; V3C19_07070 [WVO31762.1]; V3C19_02950 [WVO33434.1]; V3C19_06270 [WVO34080.1]; V3C19_07055 [WVO31759.1]; V3C19_08075 [WVO31954.1]; V3C19_07060 (fragment) [WVO31760.1]; V3C19_00355 (fragment) [WVO32925.1]; V3C19_11610 (fragment) [WVO32628.1]; V3C19_08040 [WVO31947.1]; V3C19_08030 [WVO31945.1]; V3C19_01355 [WVO33118.1]; V3C19_07075 [WVO31763.1]; V3C19_08105 [WVO31960.1]
GT6 (1): V3C19_04965 (fragment) [WVO33825.1]
GT8 (5): V3C19_09395 [WVO32204.1]; V3C19_00715 [WVO32994.1]; V3C19_00710 [WVO32993.1]; V3C19_00385 [WVO32931.1]; V3C19_11600 [WVO32626.1]
GT9 (1): V3C19_00375 [WVO32929.1]
GT10 (3): V3C19_04970 [WVO33826.1]; V3C19_00340 [WVO32922.1]; V3C19_07985 (fragment) [WVO31937.1]
GT19 (1): V3C19_05610 (LpxB) [WVO33952.1]
GT25 (1): V3C19_12565 [WVO32814.1]
GT26 (2): V3C19_12330 (fragment) [WVO32769.1]; V3C19_12335 (fragment) [WVO32770.1]
GT28 (2): V3C19_00880 [WVO33026.1]; V3C19_11720 (MurG) [WVO32650.1]
GT30 (1): V3C19_02080 [WVO33262.1]
GT31+GT11 (2): V3C19_00995 [WVO33048.1]; V3C19_04960 [WVO33824.1]
GT32+GT31 (1): V3C19_08450 [WVO32026.1]
GT35 (1): V3C19_09295 (GlgP) [WVO32187.1]
GT51 (4): V3C19_08975 [WVO32127.1]; V3C19_05700 [WVO33970.1]; V3C19_10205 [WVO32360.1]; V3C19_00535 (PbpC) [WVO32960.1]
GT119 (1): V3C19_11715 [WVO32649.1]
GTnc (10): V3C19_00325 [WVO32919.1]; V3C19_04955 [WVO33823.1]; V3C19_08610 [WVO34110.1]; V3C19_11605 [WVO32627.1]; V3C19_04685 [WVO33771.1]; V3C19_00480 [WVO32950.1]; V3C19_01350 [WVO33117.1]; V3C19_00990 [WVO33047.1]; V3C19_04975 [WVO33827.1]; V3C19_08635 (fragment) [WVO32062.1]
CE4 (1): V3C19_03525 [WVO33544.1]
CE9 (1): V3C19_00745 (NagA) [WVO33000.1]
CE11 (1): V3C19_06520 [WVO31660.1]
CE20 (1): V3C19_02180 [WVO33282.1]
CBM32+GH123 (1): V3C19_00095 [WVO32875.1]
CBM32+GH2 (1): V3C19_10515 (GalB) [WVO32414.1]
CBM47 (1): V3C19_09080 [WVO32147.1]
CBM48+GH13 (1): V3C19_05230 [WVO33877.1]
CBM50 (1): V3C19_12735 [WVO32843.1]
CBM51+GH110 (1): V3C19_02050 [WVO33256.1]
CBMnc (1): V3C19_03125 [WVO33465.1]

Name of this entry: Akkermansia sp. AE01SA01.